# Cell cycle organisation > cell cycle control > cyclin-dependent regulation > cyclin activities > cyclin (CYCC)

Organism: Asparagus officinalis
Source: MapMan bin assignment (PLAZA 5.0)

Genes assigned to this bin (1):
- evm.TU.AsparagusV1_04.3498.V1.1

Identifier: 13.1.1.1.3
Parent bin: Cell cycle organisation > cell cycle control > cyclin-dependent regulation > cyclin activities
